Pathway: Monobactam biosynthesis - Nocardioides coralli
KEGG pathway ncq00261
Organism: Nocardioides coralli (Prokaryotes > Bacteria > Actinomycetota > Nocardioides)
Genes are placed on KEGG's reference pathway by orthology. The organism may not use every step.
Class: Metabolism > Biosynthesis of other secondary metabolites

Reactions:
* L-Aspartate => 4-Phospho-L-aspartate. ATP + L-Aspartate <=> ADP + 4-Phospho-L-aspartate (R00480, EC 2.7.2.4). Catalysed by aspartate kinase: K6T13_01100.
* Sulfate => Adenylyl sulfate. ATP + Sulfate <=> Diphosphate + Adenylyl sulfate (R00529, EC 2.7.7.4). Catalysed by sulfate adenylyltransferase subunit 1: cysN (K6T13_15180); sulfate adenylyltransferase subunit 2: cysD (K6T13_15175).
* Pyruvate + L-Aspartate 4-semialdehyde => (2S,4S)-4-Hydroxy-2,3,4,5-tetrahydrodipicolinate. L-Aspartate 4-semialdehyde + Pyruvate <=> (2S,4S)-4-Hydroxy-2,3,4,5-tetrahydrodipicolinate + H2O (R10147, EC 4.3.3.7). Catalysed by 4-hydroxy-tetrahydrodipicolinate synthase: dapA (K6T13_06990).
* (2S,4S)-4-Hydroxy-2,3,4,5-tetrahydrodipicolinate => 2,3,4,5-Tetrahydrodipicolinate. 2,3,4,5-Tetrahydrodipicolinate + NAD+ + H2O <=> (2S,4S)-4-Hydroxy-2,3,4,5-tetrahydrodipicolinate + NADH + H+ (R04198, EC 1.17.1.8). Catalysed by 4-hydroxy-tetrahydrodipicolinate reductase: dapB (K6T13_11225).
* (2S,4S)-4-Hydroxy-2,3,4,5-tetrahydrodipicolinate => 2,3,4,5-Tetrahydrodipicolinate. 2,3,4,5-Tetrahydrodipicolinate + NADP+ + H2O <=> (2S,4S)-4-Hydroxy-2,3,4,5-tetrahydrodipicolinate + NADPH + H+ (R04199, EC 1.17.1.8). Catalysed by 4-hydroxy-tetrahydrodipicolinate reductase: dapB.

Other genes on the map:
* K6T13_01105: aspartate-semialdehyde dehydrogenase [K00133; EC 1.2.1.11]
